Pathway: Glycerolipid metabolism - Alicyclobacillus cycloheptanicus
KEGG pathway acyc00561
Organism: Alicyclobacillus cycloheptanicus (Prokaryotes > Bacteria > Bacilli > Alicyclobacillus)
Derived from the reference map by orthology, which does not show that the pathway is active here.
Class: Metabolism > Lipid metabolism

## Sulfoquinovosyldiacylglycerol (SQDG) biosynthesis, glucose-1P => SQDG (module M01048, partly present)
1. D-Glucose 1-phosphate => UDP-glucose. Reaction R00289. No gene is listed for this step.
2. UDP-glucose => UDP-6-sulfoquinovose. UDP-glucose + Sulfite <=> UDP-6-sulfoquinovose + H2O (R05775, EC 3.13.1.1). Catalysed by UDP-sulfoquinovose synthase: JI721_00725.
3. UDP-6-sulfoquinovose + 1,2-Diacyl-sn-glycerol => Sulfoquinovosyldiacylglycerol. UDP-6-sulfoquinovose + 1,2-Diacyl-sn-glycerol <=> Sulfoquinovosyldiacylglycerol + UDP (R06867). Catalysed by sulfoquinovosyltransferase: JI721_00720.

## Further reactions
1-Acyl-sn-glycerol 3-phosphate => Phosphatidate. Phosphatidate + CoA <=> 1-Acyl-sn-glycerol 3-phosphate + Acyl-CoA (R02241, EC 2.3.1.51). Catalysed by 1-acyl-sn-glycerol-3-phosphate acyltransferase: JI721_16185.
Glycerol => sn-Glycerol 3-phosphate. ATP + Glycerol <=> ADP + sn-Glycerol 3-phosphate (R00847, EC 2.7.1.30). Catalysed by glycerol kinase: glpK (JI721_05980).
Acyl phosphate + sn-Glycerol 3-phosphate => 1-Acyl-sn-glycerol 3-phosphate. Acyl phosphate + sn-Glycerol 3-phosphate <=> 1-Acyl-sn-glycerol 3-phosphate + Orthophosphate (R12241, EC 2.3.1.275). Catalysed by acyl phosphate:glycerol-3-phosphate acyltransferase: plsY (JI721_16215).
1,2-Diacyl-sn-glycerol => 3-D-Glucosyl-1,2-diacylglycerol. UDP-glucose + 1,2-Diacyl-sn-glycerol <=> UDP + 3-D-Glucosyl-1,2-diacylglycerol (R02689, EC 2.4.1.315). Catalysed by processive 1,2-diacylglycerol beta-glucosyltransferase: JI721_05680, JI721_14640, JI721_14655.
3-D-Glucosyl-1,2-diacylglycerol => Diglucosyldiacylglycerol. 3-D-Glucosyl-1,2-diacylglycerol + UDP-glucose <=> Diglucosyldiacylglycerol + UDP (R04377, EC 2.4.1.315). Catalysed by processive 1,2-diacylglycerol beta-glucosyltransferase: JI721_05680, JI721_14640, JI721_14655.
D-Glyceraldehyde <=> D-Glycerate. D-Glyceraldehyde + NAD+ + H2O <=> D-Glycerate + NADH + H+ (R01752, EC 1.2.1.3). Catalysed by aldehyde dehydrogenase (NAD+): JI721_09560.
D-Glycerate => 2-Phospho-D-glycerate. D-Glycerate + ATP <=> 2-Phospho-D-glycerate + ADP (R08572, EC 2.7.1.165). Catalysed by glycerate 2-kinase: JI721_13100.
Acyl-[acyl-carrier protein] => Acyl phosphate. Acyl-[acyl-carrier protein] + Orthophosphate <=> Acyl phosphate + Acyl-carrier protein (R12240, EC 2.3.1.274). Catalysed by phosphate acyltransferase: plsX (JI721_00675).
